# RNA biosynthesis > RNA polymerase II-dependent transcription > transcription initiation > SNAP snRNA transcription factor complex

Organism: Medicago truncatula
Source: MapMan bin assignment (PLAZA 5.0)

RNA biosynthesis > RNA polymerase II-dependent transcription > transcription initiation > SNAP snRNA transcription factor complex > component SNAPC1 (2):
Medtr3g113180 Medtr4g115320

RNA biosynthesis > RNA polymerase II-dependent transcription > transcription initiation > SNAP snRNA transcription factor complex > component SNAPC3/SRD2 (4):
Medtr1g043000, Medtr4g064230, Medtr4g134340, Medtr8g042940

RNA biosynthesis > RNA polymerase II-dependent transcription > transcription initiation > SNAP snRNA transcription factor complex > component SNAPC4 (1):
Medtr6g080360

Identifier: 15.3.3.7
Parent bin: RNA biosynthesis > RNA polymerase II-dependent transcription > transcription initiation
Child terms with annotated genes: RNA biosynthesis > RNA polymerase II-dependent transcription > transcription initiation > SNAP snRNA transcription factor complex > component SNAPC1 (2); RNA biosynthesis > RNA polymerase II-dependent transcription > transcription initiation > SNAP snRNA transcription factor complex > component SNAPC3/SRD2 (4); RNA biosynthesis > RNA polymerase II-dependent transcription > transcription initiation > SNAP snRNA transcription factor complex > component SNAPC4 (1)
